# Cell cycle organisation > mitosis and meiosis > sister chromatid separation > spindle assembly checkpoint machinery > mitotic checkpoint kinase (MPS1)

Organism: Zea mays
Source: MapMan bin assignment (PLAZA 5.0)

Genes assigned to this bin (1):
- LOC103643870 (serine/threonine-protein kinase MPS1)

Identifier: 13.3.4.5.6
Parent bin: Cell cycle organisation > mitosis and meiosis > sister chromatid separation > spindle assembly checkpoint machinery
